Mismatch repair - Elizabethkingia bruuniana
KEGG pathway egm03430
Organism: Elizabethkingia bruuniana (Prokaryotes > Bacteria > Bacteroidota > Elizabethkingia)
The steps and any description are KEGG's general ones. This genome's genes are matched to them by orthology.
Class: Genetic Information Processing > Replication and repair

Genes:
AYC65_16485: DNA mismatch repair protein MutS [K03555]
AYC65_01385: DNA mismatch repair protein MutS [K07456]
AYC65_19075: DNA mismatch repair protein MutS [K07456]
AYC65_18055: DNA mismatch repair protein MutL [K03572]
AYC65_10320: ATP-dependent DNA helicase [K03657; EC 5.6.2.4]
AYC65_06295: ATP-dependent DNA helicase [K03657; EC 5.6.2.4]
AYC65_19530: single-stranded-DNA-specific exonuclease RecJ [K07462; EC 3.1.-.-]
AYC65_04430: single-stranded DNA-binding protein [K03111]
AYC65_06190: single-stranded DNA-binding protein [K03111]
AYC65_05420: single-stranded DNA-binding protein [K03111]
AYC65_03905: DNA polymerase III subunit alpha [K02337; EC 2.7.7.7]
AYC65_10500: DNA polymerase III subunit beta [K02338; EC 2.7.7.7]
AYC65_08200: DNA polymerase III subunit gamma/tau [K02343; EC 2.7.7.7]
AYC65_11815: DNA polymerase III subunit delta [K02340; EC 2.7.7.7]
AYC65_08585: DNA polymerase III subunit delta' [K02341; EC 2.7.7.7]
AYC65_14975: DNA polymerase III subunit epsilon [K02342; EC 2.7.7.7]
AYC65_08465: DNA polymerase III subunit epsilon [K02342; EC 2.7.7.7]
AYC65_16865: DNA polymerase III subunit epsilon [K02342; EC 2.7.7.7]
AYC65_11525: DNA ligase (NAD(+)) LigA [K01972; EC 6.5.1.2]
